Organism: Rattus norvegicus (translated from human by orthology)
Evidence: text mining, prediction, high-throughput screens or automatic expansion of pathway diagrams; not curated as such by hand

Text-mined or predicted regulation:
1. Transcription factors without a cited paper, each regulates transcription of [this gene product]: A0A8I5ZMQ8, E2f4, Egr1, Esr1, Ets1, Foxa1, Gata3, Hnf4a, Mitf, Zfp263 [PAZAR, DoRothEA confidence D]; Tfap2c [ARACNe-GTEx, PAZAR, DoRothEA confidence D]

Target: Top6bl
Identifier: F1M172